Target: Ndufb1
Organism: Mus musculus (translated from human by orthology)
Identifier: P0DN34
Protein name: NADH dehydrogenase [ubiquinone] 1 beta subcomplex subunit 1

Regulation collected from pathway and interaction resources:
- Binding partners, no direction known: Ewsr1 [HPRD, SPIKE; PMID 16189514, 16713569]; Ndufa5 [HPRD, SPIKE; PMID 16189514]